Pathway: Glycerophospholipid metabolism - Paenibacillus xylanexedens
KEGG pathway pxl00564
Organism: Paenibacillus xylanexedens (Prokaryotes > Bacteria > Bacilli > Paenibacillus)
The steps and any description are KEGG's general ones. This genome's genes are matched to them by orthology.
Class: Metabolism > Lipid metabolism

[Phosphatidylethanolamine (PE) biosynthesis, PA => PS => PE (module M00093, complete in this genome)]
1. Phosphatidate => CDP-diacylglycerol. CTP + Phosphatidate <=> Diphosphate + CDP-diacylglycerol (R01799, EC 2.7.7.41). Catalysed by phosphatidate cytidylyltransferase: BS614_02180, BS614_15190.
2. CDP-diacylglycerol => Phosphatidylserine. CDP-diacylglycerol + L-Serine <=> CMP + Phosphatidylserine (R01800, EC 2.7.8.8). Catalysed by CDP-diacylglycerol---serine O-phosphatidyltransferase: BS614_29545, BS614_30415.
3. Phosphatidylserine => Phosphatidylethanolamine. Phosphatidylserine <=> Phosphatidylethanolamine + CO2 (R02055, EC 4.1.1.65). Catalysed by phosphatidylserine decarboxylase: BS614_28025.

[Further reactions]
* 1,2-Diacyl-sn-glycerol => Phosphatidate. ATP + 1,2-Diacyl-sn-glycerol <=> ADP + Phosphatidate (R02240, EC 2.7.1.107). Catalysed by diacylglycerol kinase (ATP): BS614_07505.
* sn-Glycero-3-phosphocholine => sn-Glycerol 3-phosphate + Choline. sn-Glycero-3-phosphocholine + H2O <=> Choline + sn-Glycerol 3-phosphate (R01030, EC 3.1.4.46). Catalysed by glycerophosphoryl diester phosphodiesterase: BS614_13975, BS614_24145.
* sn-Glycerol 3-phosphate <=> Glycerone phosphate. sn-Glycerol 3-phosphate + NAD+ <=> Glycerone phosphate + NADH + H+ (R00842, EC 1.1.1.94). Catalysed by glycerol-3-phosphate dehydrogenase (NAD(P)+): BS614_22640.
* 1-Acyl-sn-glycerol 3-phosphate => Phosphatidate. Phosphatidate + CoA <=> 1-Acyl-sn-glycerol 3-phosphate + Acyl-CoA (R02241, EC 2.3.1.51). Catalysed by 1-acyl-sn-glycerol-3-phosphate acyltransferase: BS614_22660.
* Glycerone phosphate => sn-Glycerol 1-phosphate. sn-Glycerol 1-phosphate + NAD+ <=> Glycerone phosphate + NADH + H+ (R05679, EC 1.1.1.261). Catalysed by glycerol-1-phosphate dehydrogenase [NAD(P)+]: BS614_13845.
* sn-Glycerol 1-phosphate => Heptaprenylglyceryl phosphate. sn-Glycerol 1-phosphate + all-trans-Heptaprenyl diphosphate <=> Heptaprenylglyceryl phosphate + Diphosphate (R12699, EC 2.5.1.-). Catalysed by heptaprenylglyceryl phosphate synthase: BS614_30490.
* Heptaprenylglycerol => Diacetylheptaprenylglycerol. Heptaprenylglycerol + 2 Acetyl-CoA <=> Diacetylheptaprenylglycerol + 2 CoA (R12701, EC 2.3.1.-). Catalysed by heptaprenylglycerol acetyltransferase: BS614_03780.
* Glycerone phosphate => sn-Glycerol 1-phosphate. sn-Glycerol 1-phosphate + NADP+ <=> Glycerone phosphate + NADPH + H+ (R05680, EC 1.1.1.261). Catalysed by glycerol-1-phosphate dehydrogenase [NAD(P)+]: BS614_13845.
* sn-Glycerol 3-phosphate <=> Glycerone phosphate. sn-Glycerol 3-phosphate + NADP+ <=> Glycerone phosphate + NADPH + H+ (R00844, EC 1.1.1.94). Catalysed by glycerol-3-phosphate dehydrogenase (NAD(P)+): BS614_22640.
* sn-Glycerol 3-phosphate <=> Glycerone phosphate. sn-Glycerol 3-phosphate + FAD <=> Glycerone phosphate + FADH2 (R00848, EC 1.1.5.3). Catalysed by glycerol-3-phosphate dehydrogenase: BS614_01180.
* sn-Glycerol 3-phosphate => 1-Acyl-sn-glycerol 3-phosphate. Acyl phosphate + sn-Glycerol 3-phosphate <=> 1-Acyl-sn-glycerol 3-phosphate + Orthophosphate (R12241, EC 2.3.1.275). Catalysed by acyl phosphate:glycerol-3-phosphate acyltransferase: BS614_22645.
* sn-Glycero-3-phosphoethanolamine => Ethanolamine + sn-Glycerol 3-phosphate. sn-Glycero-3-phosphoethanolamine + H2O <=> Ethanolamine + sn-Glycerol 3-phosphate (R01470, EC 3.1.4.46). Catalysed by glycerophosphoryl diester phosphodiesterase: BS614_13975, BS614_24145.
* CDP-diacylglycerol => Phosphatidylglycerophosphate. CDP-diacylglycerol + sn-Glycerol 3-phosphate <=> CMP + Phosphatidylglycerophosphate (R01801, EC 2.7.8.5). Catalysed by CDP-diacylglycerol---glycerol-3-phosphate 3-phosphatidyltransferase: BS614_12290, BS614_15365.
* Phosphatidylglycerophosphate => Phosphatidylglycerol. Phosphatidylglycerophosphate + H2O <=> Phosphatidylglycerol + Orthophosphate (R02029, EC 3.1.3.27). Catalysed by phosphatidylglycerophosphatase: BS614_25060.
* Phosphatidylglycerol => Cardiolipin. 2 Phosphatidylglycerol <=> Cardiolipin + Glycerol (R07390, EC 2.7.8.-). Catalysed by cardiolipin synthase A/B: BS614_10425, BS614_19365, BS614_30690.

[Modules complete in this genome]
* Phosphatidylethanolamine (PE) biosynthesis, PA => PS => PE (M00093)
